Pathway: Secondary bile acid biosynthesis - Mycobacterium sp. MCS
KEGG pathway mmc00121
Organism: Mycobacterium sp. MCS (Prokaryotes > Bacteria > Actinomycetota > Mycobacterium)
Derived from the reference map by orthology, which does not show that the pathway is active here.
Class: Metabolism > Lipid metabolism

[Genes]
* Mmcs_4362: short-chain dehydrogenase/reductase SDR [K00076; EC 1.1.1.159]
* Mmcs_4414: short-chain dehydrogenase/reductase SDR [K00076; EC 1.1.1.159]
* Mmcs_4606: short-chain dehydrogenase/reductase SDR [K00076; EC 1.1.1.159]
* Mmcs_0223: AMP-dependent synthetase and ligase [K15868; EC 6.2.1.7]
